MapMan bin: Coenzyme metabolism > tetrahydrofolate metabolism > tetrahydrofolate (THF) interconversions > 5,10-methenyl-THF synthetase
Species: Ananas comosus
Database: MapMan bin assignment (PLAZA 5.0)
Identifier: 7.5.7.3
Parent bin: Coenzyme metabolism > tetrahydrofolate metabolism > tetrahydrofolate (THF) interconversions

Genes assigned to this bin (1):
- Aco003195
